Organism: Homo sapiens
Evidence: text mining, prediction, high-throughput screens or automatic expansion of pathway diagrams; not curated as such by hand

Text-mined or predicted regulation:
- Transcription factors without a cited paper, each regulates transcription of [this gene product]: BHLHE22, BHLHE40, CTCFL, ELF1, HSF1, NFKB2, NR2F1, SREBF1, TFAP2A, TFDP1, THAP1, ZNF766 [ReMap, DoRothEA confidence D]; CEBPA, CTCF, E2F1, ESR1, FOXA1, GATA3, HNF4A, SOX2, TFAP2C [PAZAR, DoRothEA confidence D]; E2F4 [ARACNe-GTEx, PAZAR, DoRothEA confidence D]; EGR1 [ENCODE-proximal, JASPAR, PAZAR, DoRothEA confidence C]; MITF [HOCOMOCO, JASPAR, PAZAR, DoRothEA confidence C]; NFKB1 [ARACNe-GTEx, ReMap, DoRothEA confidence C]; REST [ENCODE-proximal, ReMap, DoRothEA confidence D]; USF1 [ENCODE-proximal]; USF2 [HOCOMOCO, JASPAR, ReMap, DoRothEA confidence C]; ZNF263 [ARACNe-GTEx, PAZAR, ReMap, DoRothEA confidence B]

Target: ZC3H18
Identifier: Q86VM9
Protein name: Zinc finger CCCH domain-containing protein 18